Cell cycle organisation > DNA replication > initiation > CDC45-recruitment factor (MCM10)
Triticum turgidum, MapMan bin assignment (PLAZA 5.0)

Identifier: 13.2.2.3
Parent bin: Cell cycle organisation > DNA replication > initiation

Genes assigned to this bin (2):
- TRITD5Av1G185910
- TRITD5Bv1G175620
